L-cysteine biosynthesis in Clostridium scatologenes

Class: Amino-acid biosynthesis. Proteins placed by automatic annotation (unreviewed entries).

Sub-pathway: L-cysteine from L-serine
Step 1 of 2: serine O-acetyltransferase (EC 2.3.1.30). Genes: CSCA_3857 (A0A0E3MAS2)
  L-serine + acetyl-CoA = O-acetyl-L-serine + CoA [RHEA:24560]
Step 2 of 2: cysteine synthase (EC 2.5.1.47). Genes: CSCA_3858 (A0A0E3K2P0)
  O-acetyl-L-serine + hydrogen sulfide = L-cysteine + acetate [RHEA:14829]
